mRNA surveillance pathway - Candidatus Methanoplasma termitum
KEGG pathway mear03015
Organism: Candidatus Methanoplasma termitum (Prokaryotes > Archaea > Thermoplasmatota > Methanoplasma)
Genes are placed on KEGG's reference pathway by orthology. The organism may not use every step.
Class: Genetic Information Processing > Translation

Genes:
- prf1 (Mpt1_c09220): peptide chain release factor subunit 1 [K03265]
- Mpt1_c02560: peptide chain release factor 1 [K06965]
